A KEGG organism pathway
Organism: Actinomyces urogenitalis (Prokaryotes > Bacteria > Actinomycetota > Actinomyces)
Genes are placed on KEGG's reference pathway by orthology. The organism may not use every step.
Only part of this genome's gene assignments is listed here.

Reaction sequence 1
1) Tetrahydrofolate <=> 5,10-Methylenetetrahydrofolate. 5,10-Methylenetetrahydrofolate + Glycine + H2O <=> Tetrahydrofolate + L-Serine (R00945, EC 2.1.2.1). Catalysed by glycine hydroxymethyltransferase: glyA (R3I39_10850).
2) 5,10-Methylenetetrahydrofolate <=> 5,10-Methenyltetrahydrofolate. 5,10-Methylenetetrahydrofolate + NADP+ <=> 5,10-Methenyltetrahydrofolate + NADPH (R01220, EC 1.5.1.5). Catalysed by methylenetetrahydrofolate dehydrogenase (NADP+) / methenyltetrahydrofolate cyclohydrolase: R3I39_10845.
3) 5,10-Methenyltetrahydrofolate <=> 10-Formyltetrahydrofolate. 5,10-Methenyltetrahydrofolate + H2O <=> 10-Formyltetrahydrofolate + H+ (R01655, EC 3.5.4.9). Catalysed by methylenetetrahydrofolate dehydrogenase (NADP+) / methenyltetrahydrofolate cyclohydrolase: R3I39_10845.
4) 10-Formyltetrahydrofolate <=> Tetrahydrofolate. Tetrahydrofolate + Formate + ATP <=> ADP + Orthophosphate + 10-Formyltetrahydrofolate (R00943, EC 6.3.4.3). Catalysed by formate--tetrahydrofolate ligase: R3I39_06870.

Further reactions
  L-Methionine => S-Adenosyl-L-methionine. Orthophosphate + Diphosphate + S-Adenosyl-L-methionine <=> ATP + L-Methionine + H2O (R00177, EC 2.5.1.6). Catalysed by S-adenosylmethionine synthetase: metK (R3I39_08565).
  Tetrahydrofolate <=> 5,10-Methylenetetrahydrofolate. [Protein]-S8-aminomethyldihydrolipoyllysine + Tetrahydrofolate <=> Dihydrolipoylprotein + 5,10-Methylenetetrahydrofolate + Ammonia (R04125, EC 2.1.2.10). Catalysed by glycine cleavage system T protein (aminomethyltransferase): R3I39_06885.
  5,10-Methylenetetrahydrofolate <=> Dihydrofolate. dUMP + 5,10-Methylenetetrahydrofolate <=> Dihydrofolate + dTMP (R02101, EC 2.1.1.45). Catalysed by thymidylate synthase: R3I39_06170.
  Dihydrofolate <=> Tetrahydrofolate. Tetrahydrofolate + NAD+ <=> Dihydrofolate + NADH + H+ (R00936, EC 1.5.1.3). Catalysed by dihydrofolate reductase: R3I39_06165.
  Dihydrofolate <=> Tetrahydrofolate. Tetrahydrofolate + NADP+ <=> Dihydrofolate + NADPH + H+ (R00939, EC 1.5.1.3). Catalysed by dihydrofolate reductase: R3I39_06165.
  5,10-Methylenetetrahydrofolate => 5-Methyltetrahydrofolate. 5-Methyltetrahydrofolate + NAD+ <=> 5,10-Methylenetetrahydrofolate + NADH + H+ (R07168, EC 1.5.1.54). Catalysed by methylenetetrahydrofolate reductase (NADH): R3I39_01820.
  5,10-Methenyltetrahydrofolate => Folinic acid. Folinic acid <=> 5,10-Methenyltetrahydrofolate + H2O (R02300, EC 2.1.2.10). Catalysed by glycine cleavage system T protein (aminomethyltransferase): R3I39_06885.
  5,10-Methenyltetrahydrofolate => Tetrahydrofolate. 5'-Phosphoribosylglycinamide + 5,10-Methenyltetrahydrofolate + H2O <=> 5'-Phosphoribosyl-N-formylglycinamide + Tetrahydrofolate (R04326, EC 2.1.2.2). Catalysed by phosphoribosylglycinamide formyltransferase 1: purN (R3I39_05465).
  10-Formyltetrahydrofolate => Tetrahydrofolate. 10-Formyltetrahydrofolate + H2O <=> Formate + Tetrahydrofolate (R00944, EC 3.5.1.10). Catalysed by formyltetrahydrofolate deformylase: purU (R3I39_10930).
  10-Formyltetrahydrofolate <=> Tetrahydrofolate. 10-Formyltetrahydrofolate + 5'-Phosphoribosylglycinamide <=> Tetrahydrofolate + 5'-Phosphoribosyl-N-formylglycinamide (R04325, EC 2.1.2.2). Catalysed by phosphoribosylglycinamide formyltransferase 1: purN.
  10-Formyltetrahydrofolate <=> Tetrahydrofolate. 10-Formyltetrahydrofolate + 1-(5'-Phosphoribosyl)-5-amino-4-imidazolecarboxamide <=> Tetrahydrofolate + 1-(5'-Phosphoribosyl)-5-formamido-4-imidazolecarboxamide (R04560, EC 2.1.2.3). Catalysed by phosphoribosylaminoimidazolecarboxamide formyltransferase / IMP cyclohydrolase: purH (R3I39_05495).
  Folate => Tetrahydrofolate. Tetrahydrofolate + 2 NAD+ <=> Folate + 2 NADH + 2 H+ (R00937, EC 1.5.1.3). Catalysed by dihydrofolate reductase: R3I39_06165.
  Folate => Tetrahydrofolate. Tetrahydrofolate + 2 NADP+ <=> Folate + 2 NADPH + 2 H+ (R00940, EC 1.5.1.3). Catalysed by dihydrofolate reductase: R3I39_06165.
  Folate <=> Dihydrofolate. Dihydrofolate + NAD+ <=> Folate + NADH + H+ (R02235, EC 1.5.1.3). Catalysed by dihydrofolate reductase: R3I39_06165.
  Folate <=> Dihydrofolate. Dihydrofolate + NADP+ <=> Folate + NADPH + H+ (R02236, EC 1.5.1.3). Catalysed by dihydrofolate reductase: R3I39_06165.

Other genes on the map
  gcvP (R3I39_06890): aminomethyl-transferring glycine dehydrogenase [K00281; EC 1.4.4.2]
  lpdA (R3I39_08945): dihydrolipoyl dehydrogenase [K00382; EC 1.8.1.4]
  gcvH (R3I39_06880): glycine cleavage system H protein [K02437]

Name of this pathway: One carbon pool by folate - Actinomyces urogenitalis
KEGG pathway auo00670
Class: Metabolism > Metabolism of cofactors and vitamins

Modules complete in this genome
  C1-unit interconversion, prokaryotes (M00140)
  Glycine cleavage system (M00621)
